Organism: Brachypodium distachyon
Source: MapMan bin assignment (PLAZA 5.0)

Genes assigned to this bin (1):
- LOC100824017 (mitochondrial import inner membrane translocase subunit TIM22-4)

MapMan bin: Protein translocation > mitochondrion > inner mitochondrion membrane TIM22 insertion system > component Tim22
Identifier: 23.2.4.1
Parent bin: Protein translocation > mitochondrion > inner mitochondrion membrane TIM22 insertion system
